Tetrahydrofolate biosynthesis in Candidatus Phytoplasma pini

Class: Cofactor biosynthesis. Proteins placed by automatic annotation (unreviewed entries).

Other members. Genes: folA (MDPP_0060, A0A559KJY2)
